Gut microbiome atlas model msp_0480: Methane metabolism
Organism: unclassified Lachnospiraceae (metagenomic species pangenome msp_0480)
3 reactions.
The model file names no subsystems; reactions are grouped by the subsystem or pathway that their identifiers have in BiGG, VMH, KEGG or MetaCyc, so a group may be only a fragment of its pathway.

- ATP + D-fructose-6-phosphate → ADP + D-fructose-1,6-bisphosphate in the cytosol. ATP:D-fructose-6-phosphate 1-phosphotransferase (EC 2.7.1.11), no gene assigned.
- H2O + D-fructose-1,6-bisphosphate → Phosphate + H+ + D-fructose-6-phosphate in the cytosol. D-Fructose-1,6-bisphosphate 1-phosphohydrolase (EC 3.1.3.11), no gene assigned.
- D-fructose-1,6-bisphosphate ⇌ Glycerone-phosphate + Glyceraldehyde3-phosphate in the cytosol. D-Fructose-1,6-bisphosphate D-glyceraldehyde-3-phosphate-lyase (EC 4.1.2.13), no gene assigned.